DTDP-L-rhamnose biosynthesis in Oenococcus oeni PSU-1

Class: Carbohydrate biosynthesis. Proteins placed by automatic annotation (unreviewed entries).

Member: dTDP-4-dehydrorhamnose 3,5-epimerase (EC 5.1.3.13). Genes: OEOE_1448 (Q04E13)
  dTDP-4-dehydro-6-deoxy-alpha-D-glucose = dTDP-4-dehydro-beta-L-rhamnose [RHEA:16969]
Other members. Genes: OEOE_1445 (Q04E16)
